MapMan bin: Multi-process regulation > phosphatidylinositol and inositol phosphate system
Species: Petunia axillaris
Database: MapMan bin assignment (PLAZA 5.0)
Identifier: 27.5
Parent bin: Multi-process regulation
Child terms with annotated genes: Multi-process regulation > phosphatidylinositol and inositol phosphate system > biosynthesis (47); Multi-process regulation > phosphatidylinositol and inositol phosphate system > degradation (39)

Multi-process regulation > phosphatidylinositol and inositol phosphate system > biosynthesis (47):
Peaxi162Scf00003g04836, Peaxi162Scf00011g00425, Peaxi162Scf00028g00119, Peaxi162Scf00037g01215, Peaxi162Scf00038g02250, Peaxi162Scf00045g00112, Peaxi162Scf00045g00144, Peaxi162Scf00061g00027, Peaxi162Scf00074g00733, Peaxi162Scf00075g00171, Peaxi162Scf00076g00527, Peaxi162Scf00084g00168, Peaxi162Scf00117g01015, Peaxi162Scf00129g00546, Peaxi162Scf00140g00065, Peaxi162Scf00152g01333, Peaxi162Scf00159g00018, Peaxi162Scf00160g00829, Peaxi162Scf00183g00923, Peaxi162Scf00188g00106, Peaxi162Scf00242g00110, Peaxi162Scf00253g00147, Peaxi162Scf00258g00045, Peaxi162Scf00295g00058, Peaxi162Scf00314g00710,
Peaxi162Scf00320g00020, Peaxi162Scf00337g00815, Peaxi162Scf00376g00836, Peaxi162Scf00407g00625, Peaxi162Scf00435g01211, Peaxi162Scf00516g00314, Peaxi162Scf00516g00644, Peaxi162Scf00589g00320, Peaxi162Scf00628g00515, Peaxi162Scf00674g00037, Peaxi162Scf00684g00421, Peaxi162Scf00696g00313, Peaxi162Scf00700g00725, Peaxi162Scf00716g00019, Peaxi162Scf00717g00315, Peaxi162Scf00767g00520, Peaxi162Scf00786g00015, Peaxi162Scf00815g00314, Peaxi162Scf00884g00004, Peaxi162Scf01205g00172, Peaxi162Scf01286g00001, Peaxi162Scf01713g00011

Multi-process regulation > phosphatidylinositol and inositol phosphate system > degradation (39):
Peaxi162Scf00014g00217, Peaxi162Scf00014g00414, Peaxi162Scf00016g02248, Peaxi162Scf00025g00711, Peaxi162Scf00038g02246, Peaxi162Scf00039g01012, Peaxi162Scf00057g02526, Peaxi162Scf00092g00115, Peaxi162Scf00102g00633, Peaxi162Scf00129g00066, Peaxi162Scf00131g00029, Peaxi162Scf00149g00811, Peaxi162Scf00152g00127, Peaxi162Scf00169g00919, Peaxi162Scf00171g00932, Peaxi162Scf00230g00116, Peaxi162Scf00312g00614, Peaxi162Scf00320g00124, Peaxi162Scf00352g00717, Peaxi162Scf00360g00076, Peaxi162Scf00391g00737, Peaxi162Scf00398g00058, Peaxi162Scf00422g00510, Peaxi162Scf00447g00116, Peaxi162Scf00451g00420,
Peaxi162Scf00520g00217, Peaxi162Scf00525g00018, Peaxi162Scf00540g00312, Peaxi162Scf00549g00430, Peaxi162Scf00580g00310, Peaxi162Scf00643g00651, Peaxi162Scf00825g00234, Peaxi162Scf00883g00910, Peaxi162Scf00957g00111, Peaxi162Scf01051g00136, Peaxi162Scf01111g00311, Peaxi162Scf01205g00030, Peaxi162Scf01208g00142, Peaxi162Scf02754g00016
